Pathway: Integrin signaling - Amphiura filiformis
KEGG pathway afil04518
Organism: Amphiura filiformis (Eukaryotes > Animals > other Deuterostomes > Echinoderms)
Genes are placed on KEGG's reference pathway by orthology. The organism may not use every step.
Only part of this genome's gene assignments is listed here.

Interactions and regulation (reference wiring, genes placed by orthology)
  140138325 [LAMA1_2]/140166676 [LAMA3_5] activates 140143365 [ITGB1] group (140143365 [ITGB1], 140162786 [ITGB1], 140162802 [ITGB1], 140162813 [ITGB1]).
  140154477 [COL4A]/140166165 [COL9A] activates 140143365 [ITGB1] group.
  140138325 [LAMA1_2]/140166676 [LAMA3_5] activates 140143365 [ITGB1] group.
  140154477 [COL4A]/140166165 [COL9A] activates 140143365 [ITGB1] group.
  140138325 [LAMA1_2]/140166676 [LAMA3_5] activates 140143365 [ITGB1] group.
  140147483 [RELN] activates 140143365 [ITGB1] group.
  140152994 [THBS1] activates 140143365 [ITGB1] group.
  140138325 [LAMA1_2]/140166676 [LAMA3_5] activates 140143365 [ITGB1] group.
  140152994 [THBS1] activates 140143365 [ITGB1] group.
  140154477 [COL4A]/140166165 [COL9A] activates 140143365 [ITGB1] group.
  140154477 [COL4A]/140166165 [COL9A] activates 140143365 [ITGB1] group.
  140138325 [LAMA1_2]/140166676 [LAMA3_5] activates the complex of 140143365 [ITGB1] group + 140151261 [ITGA7].
  140152994 [THBS1] activates the complex of 140143365 [ITGB1] group + 140158473 [ITGA4].
  The complex of 140146124 [FREM1_2] + 140158994 [FRAS1] activates the complex of 140151473 [ITGA8] + 140143365 [ITGB1] group.
  140152994 [THBS1] activates 140151062 [ITGB3]/140161821 [ITGB3].
  140152994 [THBS1] activates 140151062 [ITGB3]/140161821 [ITGB3].
  140154477 [COL4A] group (140154477 [COL4A], 140166165 [COL9A], 140146124 [FREM1_2], 140138325 [LAMA1_2], 140166676 [LAMA3_5], 140147483 [RELN], 140152994 [THBS1], 140158994 [FRAS1]) activates the complex of 140162786 [ITGB1] group (140143365 [ITGB1], 140162786 [ITGB1], 140162802 [ITGB1], 140162813 [ITGB1], 140151062 [ITGB3], 140161821 [ITGB3]) + 140158473 [ITGA4]/140151261 [ITGA7]/140151473 [ITGA8].
  The complex of 140162786 [ITGB1] group + 140158473 [ITGA4]/140151261 [ITGA7]/140151473 [ITGA8] activates 140148320 [FLNA], 140142249 [TLN], 140137497 [VCL], 140155245 [PXN], 140153628 [ACTN1_4], 140153183 [FERMT2], the complex of 140165739 [PARV] + 140155358 [LIMS1_2] + 140161367 [ILK] and 140148102 [PTK2].
  140155245 [PXN] activates 140136813 [ACTB_G1] group (140136813 [ACTB_G1], 140161067 [ACTB_G1], 140162507 [ACTB_G1], 140163020 [ACTB_G1], 140168073 [ACTB_G1]).
  140137497 [VCL] activates 140136813 [ACTB_G1] group.
  140142249 [TLN] activates 140136813 [ACTB_G1] group.
  140148320 [FLNA] activates 140136813 [ACTB_G1] group.
  The complex of 140165739 [PARV] + 140155358 [LIMS1_2] + 140161367 [ILK] activates 140136813 [ACTB_G1] group.
  140153628 [ACTN1_4] activates 140136813 [ACTB_G1] group.
  140148102 [PTK2] activates 140144277 [PIK3R1_2_3]/140161246 [PIK3CA_B_D].
  140144277 [PIK3R1_2_3]/140161246 [PIK3CA_B_D] indirectly activates 140153606 [AKT].
  140153606 [AKT] activates 140167875 [MTOR] by phosphorylation.
  140161367 [ILK] inhibits 140170376 [GSK3B] by phosphorylation.
  140161367 [ILK] activates 140153606 [AKT] by phosphorylation.
  140170376 [GSK3B] inhibits 140168383 [CTNNB1] by phosphorylation.
  140168383 [CTNNB1] indirectly activates 140166114 [CCND2].
  140137672 [RAC1]/140155997 [RAC1] indirectly activates 140136813 [ACTB_G1] group.
  140170507 [CDC42] indirectly activates 140136813 [ACTB_G1] group.
  140161122 [VEGFC_D] activates 140160156 [FLT1] group (140160156 [FLT1], 140147204 [MET], 140148030 [MET], 140149172 [MET]).

Genes
  140161246: phosphatidylinositol 4,5-bisphosphate 3-kinase catalytic subunit beta isoform-like isoform X1 [K00922; EC 2.7.1.153]
  140168383: catenin beta 1 [K02105]
  140144277: phosphoinositide-3-kinase regulatory subunit alpha/beta/delta [K02649]
  140170376: glycogen synthase kinase 3 beta [K03083; EC 2.7.11.26]
  140137672: ras-related C3 botulinum toxin substrate 1-like [K04392]
  140155997: ras-related protein Rac1-like [K04392]
  140170507: rho-related protein racG-like [K04393]
  140148320: filamin-A [K04437]
  140153606: RAC serine/threonine-protein kinase [K04456; EC 2.7.11.1]
  140160156: FMS-like tyrosine kinase 1 [K05096; EC 2.7.10.1]
  140147204: hepatocyte growth factor receptor-like [K05099; EC 2.7.10.1]
  140148030: hepatocyte growth factor receptor-like [K05099; EC 2.7.10.1]
  140149172: hepatocyte growth factor receptor-like [K05099; EC 2.7.10.1]
  140161122: vascular endothelial growth factor C/D [K05449]
  140138325: laminin, alpha 1/2 [K05637]
  140136813: LOW QUALITY PROTEIN: actin, cytoplasmic type 5-like [K05692]
  140161067: actin, cytoplasmic-like [K05692]
  140162507: actin, cytoplasmic-like [K05692]
  140163020: actin, cytoplasmic 1-like [K05692]
  140168073: actin, cytoskeletal 3-like [K05692]
  140153628: actinin alpha 1/4 [K05699]
  140137497: vinculin [K05700]
  140143365: integrin beta-1-like [K05719]
  140162786: integrin beta-1-B-like [K05719]
  140162802: integrin beta-2-like [K05719]
  140162813: integrin beta-2-like [K05719]
  140148102: focal adhesion kinase 1 [K05725; EC 2.7.10.2]
  140155245: paxillin [K05760]
  140154477: collagen type IV alpha [K06237]
  140166676: laminin, alpha 3/5 [K06240]
  140147483: reelin [K06249; EC 3.4.21.-]
  140142249: talin [K06271]
  140161367: integrin-linked kinase [K06272; EC 2.7.11.1]
  140165739: parvin [K06275]
  140158473: integrin alpha 4 [K06483]
  140151062: integrin beta-1-like [K06493]
  140161821: integrin beta-3-like [K06493]
  140151261: integrin alpha-6-like isoform X1 [K06583]
  140151473: integrin alpha-8-like [K06584]
  140167875: serine/threonine-protein kinase mTOR [K07203; EC 2.7.11.1]
  140166165: collagen type IX alpha [K08131]
  140166114: G1/S-specific cyclin-D2 [K10151]
  140152994: thrombospondin 1 [K16857]
  140153183: kindlin 2 [K17083]
  140155358: LIM and senescent cell antigen-like-containing domain protein 1/2 [K23354]
  140158994: extracelluar matrix protein FRAS1 [K23379]
  140146124: FRAS1-related extracellular matrix protein 1-like [K23380]
